Organism: Petunia axillaris
Source: MapMan bin assignment (PLAZA 5.0)

Genes assigned to this bin (3):
- Peaxi162Scf00056g00015
- Peaxi162Scf00321g00017
- Peaxi162Scf00089g00028

MapMan bin: RNA processing > pre-mRNA splicing > spliceosome-associated non-snRNP MOS4-associated complex (MAC) > core components > component PRL1/MAC2
Identifier: 16.2.5.1.3
Parent bin: RNA processing > pre-mRNA splicing > spliceosome-associated non-snRNP MOS4-associated complex (MAC) > core components
